Ribosome 50S subunit in Methanofervidicoccus A16

Genome GCF_003351865.1 (Euryarchaeota); 18 of 33 orthologous groups present.

- RplA, Ribosomal protein L1 (COG0081): CFE53_RS05815 (WP_148120912.1, 213 aa)
- RplB, Ribosomal protein L2 (COG0090): CFE53_RS02920 (WP_148120399.1, 241 aa)
- RplC, Ribosomal protein L3 (COG0087): CFE53_RS02905 (WP_148120396.1, 333 aa)
- RplD, Ribosomal protein L4 (COG0088): CFE53_RS02910 (WP_148120397.1, 252 aa)
- RplE, Ribosomal protein L5 (COG0094): CFE53_RS03245 (WP_148120461.1, 182 aa)
- RplF, Ribosomal protein L6P/L9E (COG0097): CFE53_RS03260 (WP_148120464.1, 182 aa)
- RplJ, Ribosomal protein L10 (COG0244): CFE53_RS05820 (WP_148120913.1, 339 aa)
- RplK, Ribosomal protein L11 (COG0080): CFE53_RS04350 (WP_148120646.1, 162 aa)
- RplM, Ribosomal protein L13 (COG0102): CFE53_RS00740 (WP_148119991.1, 137 aa)
- RplN, Ribosomal protein L14 (COG0093): CFE53_RS03230 (WP_148120458.1, 132 aa)
- RplO, Ribosomal protein L15 (COG0200): CFE53_RS03290 (WP_148120469.1, 143 aa)
- RplP, Ribosomal protein L16/L10AE (COG0197): CFE53_RS03035 (WP_148120422.1, 176 aa)
- RplR, Ribosomal protein L18 (COG0256): CFE53_RS03275 (WP_148120467.1, 194 aa)
- RplV, Ribosomal protein L22 (COG0091): CFE53_RS03200 (WP_148120452.1, 153 aa)
- RplW, Ribosomal protein L23 (COG0089): CFE53_RS02915 (WP_148120398.1, 86 aa)
- RplX, Ribosomal protein L24 (COG0198): CFE53_RS03235 (WP_148120459.1, 123 aa)
- RpmC, Ribosomal protein L29 (COG0255): CFE53_RS03210 (WP_148120454.1, 69 aa)
- RpmD, Ribosomal protein L30/L7E (COG1841): CFE53_RS03285 (WP_148120468.1, 154 aa)
Not found in this genome: RplI (COG0359), RplL (COG0222), RplQ (COG0203), RplS (COG0335), RplT (COG0292), RplU (COG0261), RplY (COG1825), RpmA (COG0211), RpmB (COG0227), RpmE (COG0254), RpmF (COG0333), RpmG (COG0267), RpmH (COG0230), RpmI (COG0291), RpmJ (COG0257)
